# Psat1
Organism: Rattus norvegicus (translated from human by orthology)
Evidence: text mining, prediction, high-throughput screens or automatic expansion of pathway diagrams; not curated as such by hand
Identifier: A0A0G2K931

Text-mined or predicted regulation:
1. Transcription factors without a cited paper, each regulates transcription of Psat1: A0A8I5ZMQ8, A6IHU9, Ets1, Fos, Foxa1, Gata2, Gata3, Hnf4a, Prdm14, Runx1, Tal1, Tfap2c [PAZAR, DoRothEA confidence D]; A0A8I5ZY95 [RegNetwork, TRED, DoRothEA confidence D]; Atf2, Atf4, Zfp658 [ReMap, DoRothEA confidence D]